A KEGG organism pathway
Organism: Acididesulfobacillus acetoxydans (Prokaryotes > Bacteria > Clostridia > Acididesulfobacillus)
Genes are placed on KEGG's reference pathway by orthology. The organism may not use every step.

[Reaction sequence 1 (genes listed for only part of it)]
(1) Malonyl-[acyl-carrier protein] => Malonyl-[acp] methyl ester. Reaction R09543. No gene is listed for this step.
(2) Malonyl-[acp] methyl ester => 3-Ketoglutaryl-[acp] methyl ester. Malonyl-[acp] methyl ester + Malonyl-[acyl-carrier protein] <=> 3-Ketoglutaryl-[acp] methyl ester + CO2 + Acyl-carrier protein (R10115, EC 2.3.1.179). Catalysed by 3-oxoacyl-[acyl-carrier-protein] synthase II: DEACI_2661, DEACI_3403.
(3) 3-Ketoglutaryl-[acp] methyl ester => 3-Hydroxyglutaryl-[acp] methyl ester. 3-Ketoglutaryl-[acp] methyl ester + NADPH + H+ <=> 3-Hydroxyglutaryl-[acp] methyl ester + NADP+ (R10116, EC 1.1.1.100). Catalysed by 3-oxoacyl-[acyl-carrier protein] reductase: DEACI_1762, DEACI_3406, DEACI_3474.
(4) 3-Hydroxyglutaryl-[acp] methyl ester => Enoylglutaryl-[acp] methyl ester. 3-Hydroxyglutaryl-[acp] methyl ester <=> Enoylglutaryl-[acp] methyl ester + H2O (R10117, EC 4.2.1.59). Catalysed by 3-hydroxyacyl-[acyl-carrier-protein] dehydratase: DEACI_0341.
(5) Enoylglutaryl-[acp] methyl ester => Glutaryl-[acp] methyl ester. Reaction R10118. No gene is listed for this step.
(6) Glutaryl-[acp] methyl ester => 3-Ketopimeloyl-[acp] methyl ester. Glutaryl-[acp] methyl ester + Malonyl-[acyl-carrier protein] <=> 3-Ketopimeloyl-[acp] methyl ester + CO2 + Acyl-carrier protein (R10119, EC 2.3.1.179). Catalysed by 3-oxoacyl-[acyl-carrier-protein] synthase II: DEACI_2661, DEACI_3403.
(7) 3-Ketopimeloyl-[acp] methyl ester => 3-Hydroxypimeloyl-[acp] methyl ester. 3-Ketopimeloyl-[acp] methyl ester + NADPH + H+ <=> 3-Hydroxypimeloyl-[acp] methyl ester + NADP+ (R10120, EC 1.1.1.100). Catalysed by 3-oxoacyl-[acyl-carrier protein] reductase: DEACI_1762, DEACI_3406, DEACI_3474.
(8) 3-Hydroxypimeloyl-[acp] methyl ester => Enoylpimeloyl-[acp] methyl ester. 3-Hydroxypimeloyl-[acp] methyl ester <=> Enoylpimeloyl-[acp] methyl ester + H2O (R10121, EC 4.2.1.59). Catalysed by 3-hydroxyacyl-[acyl-carrier-protein] dehydratase: DEACI_0341.
(9) Enoylpimeloyl-[acp] methyl ester => Pimeloyl-[acyl-carrier protein] methyl ester. Reaction R10122. No gene is listed for this step.
(10) Pimeloyl-[acyl-carrier protein] methyl ester => Pimeloyl-[acyl-carrier protein]. Reaction R09725. No gene is listed for this step.

[Further reactions]
- Dethiobiotin => Biotin. Dethiobiotin + Sulfur donor + 2 S-Adenosyl-L-methionine + 2 e- + 2 H+ <=> Biotin + 2 L-Methionine + 2 5'-Deoxyadenosine (R01078, EC 2.8.1.6). Catalysed by biotin synthase: DEACI_4105, DEACI_0592, DEACI_0826.
- Biotin => Biotinyl-5'-AMP. ATP + Biotin <=> Diphosphate + Biotinyl-5'-AMP (R01074, EC 6.3.4.15). Catalysed by BirA family transcriptional regulator, biotin operon repressor / biotin---[acetyl-CoA-carboxylase] ligase: DEACI_0557.
- Biotinyl-5'-AMP => Holo-[carboxylase]. Biotinyl-5'-AMP + Apo-[carboxylase] <=> AMP + Holo-[carboxylase] (R05145, EC 6.3.4.15). Catalysed by BirA family transcriptional regulator, biotin operon repressor / biotin---[acetyl-CoA-carboxylase] ligase: DEACI_0557.

Name of this pathway: Biotin metabolism - Acididesulfobacillus acetoxydans
KEGG pathway aacx00780
Class: Metabolism > Metabolism of cofactors and vitamins
